Organism: Streptococcus minor. Proteins placed by automatic annotation (unreviewed entries).

Sub-pathway: N(2)-acetyl-L-ornithine from L-glutamate
Step 1 of 4: amino-acid N-acetyltransferase (EC 2.3.1.1); glutamate N-acetyltransferase (EC 2.3.1.35). Genes: argJ (EII38_00985, A0A3P1VDP6)
  L-glutamate + acetyl-CoA = N-acetyl-L-glutamate + CoA + H(+) [RHEA:24292]
  N(2)-acetyl-L-ornithine + L-glutamate = N-acetyl-L-glutamate + L-ornithine [RHEA:15349]
Step 2 of 4: acetylglutamate kinase (EC 2.7.2.8). Genes: argB (EII38_00990, A0A3P1VFX7)
  N-acetyl-L-glutamate + ATP = N-acetyl-L-glutamyl 5-phosphate + ADP [RHEA:14629]
Step 3 of 4: N-acetyl-gamma-glutamyl-phosphate reductase (EC 1.2.1.38). Genes: argC (EII38_00980, A0A3P1VF06)
  N-acetyl-L-glutamate 5-semialdehyde + phosphate + NADP(+) = N-acetyl-L-glutamyl 5-phosphate + NADPH + H(+) [RHEA:21588]
Step 4 of 4: acetylornithine transaminase (EC 2.6.1.11). Genes: argD (EII38_00995, A0A3P1VDV4)
  N(2)-acetyl-L-ornithine + 2-oxoglutarate = N-acetyl-L-glutamate 5-semialdehyde + L-glutamate [RHEA:18049]

Sub-pathway: carbamoyl phosphate from bicarbonate
Step 1 of 1: carbamoyl-phosphate synthase (glutamine-hydrolyzing) (EC 6.3.5.5). Genes: carA (EII38_00745, A0A3P1VIS3)
  hydrogencarbonate + L-glutamine + 2 ATP + H2O = carbamoyl phosphate + L-glutamate + 2 ADP + phosphate + 2 H(+) [RHEA:18633]
  L-glutamine + H2O = L-glutamate + NH4(+) [RHEA:15889]
Step 1 of 1: carbamoyl-phosphate synthase (glutamine-hydrolyzing) (EC 6.3.5.5); carbamoyl-phosphate synthase (ammonia) (EC 6.3.4.16). Genes: carB (EII38_00750, A0A3P1VDM6)
  hydrogencarbonate + L-glutamine + 2 ATP + H2O = carbamoyl phosphate + L-glutamate + 2 ADP + phosphate + 2 H(+) [RHEA:18633]
  hydrogencarbonate + NH4(+) + 2 ATP = carbamoyl phosphate + 2 ADP + phosphate + 2 H(+) [RHEA:18029]

Sub-pathway: L-arginine from L-ornithine and carbamoyl phosphate
Step 2 of 3: argininosuccinate synthase (EC 6.3.4.5). Genes: argG (EII38_04930, A0A3P1VCR3)
  L-citrulline + L-aspartate + ATP = 2-(N(omega)-L-arginino)succinate + AMP + diphosphate + H(+) [RHEA:10932]
Step 3 of 3: argininosuccinate lyase (EC 4.3.2.1). Genes: argH (EII38_04935, A0A3P1VBN1)
  2-(N(omega)-L-arginino)succinate = fumarate + L-arginine [RHEA:24020]

Not placed at a step:
Other members. Genes: argR (EII38_07990, A0A3P1V9W0), argR (EII38_02615, A0A3P1VEK2), argR (EII38_03045, A0A3P1VET3)

Pathway: L-arginine biosynthesis (amino-acid biosynthesis) in Streptococcus minor.
